Organism: Schaedlerella arabinosiphila. Proteins placed by automatic annotation (unreviewed entries).

Sub-pathway: XMP from xanthine
Step 1 of 1: xanthine phosphoribosyltransferase (EC 2.4.2.22). Genes: xpt (EBB54_29205, A0A3R8LJX6)
  XMP + diphosphate = xanthine + 5-phospho-alpha-D-ribose 1-diphosphate [RHEA:10800]

Pathway: XMP biosynthesis via salvage pathway (purine metabolism) in Schaedlerella arabinosiphila.
